Photosynthesis - antenna proteins - Chenopodium quinoa (quinoa)
KEGG pathway cqi00196
Organism: Chenopodium quinoa (quinoa) (Eukaryotes > Plants > Eudicots > Goosefoot family)
Projected from a reference pathway through KEGG orthologs, so not all of it need apply to this organism.
Only part of this genome's gene assignments is listed here.
Class: Metabolism > Energy metabolism

[Genes]
- 110738975: chlorophyll a-b binding protein 6A, chloroplastic [K08907]
- 110700609: chlorophyll a-b binding protein 4, chloroplastic-like [K08910]
- 110720895: photosystem I chlorophyll a/b-binding protein 5, chloroplastic-like [K08911]
- 110723597: photosystem I chlorophyll a/b-binding protein 5, chloroplastic-like [K08911]
- 110688521: chlorophyll a-b binding protein, chloroplastic [K08912]
- 110701888: chlorophyll a-b binding protein 5, chloroplastic [K08913]
- 110714610: chlorophyll a-b binding protein CP26, chloroplastic-like [K08916]
- 110685559: chlorophyll a-b binding protein 7, chloroplastic-like isoform X1 [K14172]
